Pathway: Two-component system - Candidatus Nitrosomarinus catalinensis
KEGG pathway nct02020
Organism: Candidatus Nitrosomarinus catalinensis (Prokaryotes > Archaea > Nitrososphaerota > Nitrosomarinus)
Genes are placed on KEGG's reference pathway by orthology. The organism may not use every step.
Class: Environmental Information Processing > Signal transduction

Genes
* NMSP_0217: ubiquinol-cytochrome c reductase cytochrome b subunit [K00412]
* NMSP_0799: acetyl-CoA acetyltransferase [K00626; EC 2.3.1.9]
* NMSP_1574: acetyl-CoA acetyltransferase [K00626; EC 2.3.1.9]
* NMSP_1560: HpcH/HpaI aldolase/citrate lyase family protein [K01644; EC 4.1.3.34]
* wecB (NMSP_0126): UDP-N-acetylglucosamine 2-epimerase [K01791; EC 5.1.3.14]
* glnA_1 (NMSP_1688): Glutamine synthetase [K01915; EC 6.3.1.2]
* glnA_2 (NMSP_1706): Glutamine synthetase [K01915; EC 6.3.1.2]
